# Protein biosynthesis > ribosome biogenesis > large ribosomal subunit (LSU) > LSU proteome > component RPL36

Organism: Ceratophyllum demersum
Source: MapMan bin assignment (PLAZA 5.0)

Genes assigned to this bin (3):
- CDE06G1680
- CDE02G1940
- CDE10G0314

Identifier: 17.1.2.1.37
Parent bin: Protein biosynthesis > ribosome biogenesis > large ribosomal subunit (LSU) > LSU proteome
